MapMan bin: Solute transport > carrier-mediated transport > DMT superfamily > solute transporter (NIPA)
Species: Amborella trichopoda
Database: MapMan bin assignment (PLAZA 5.0)
Identifier: 24.2.1.4
Parent bin: Solute transport > carrier-mediated transport > DMT superfamily

Genes assigned to this bin (7):
ATR0003G027 ATR0561G001 ATR0721G072 ATR0582G225 ATR0789G137 ATR0152G003 ATR0810G050
